Clusters of the STRING functional association network
Organism: Helianthus annuus
Each line gives the genes, then the name.

A0A251S6P8, NADK3, NADHK, ATNUDT19, NADK2, NADK3-2, A0A251TX25, NADE, A0A251ULQ3, SRT1, A0A251V3T5, A0A251V540, A0A251V8A9, A0A251V971, SRT2 -> Nicotinate and nicotinamide metabolism
ATNUDT19, A0A251TX25, NADE, A0A251ULQ3, SRT1, A0A251V3T5, A0A251V540, A0A251V8A9, A0A251V971, SRT2 -> Nicotinate and nicotinamide metabolism
NADE, A0A251ULQ3, SRT1, A0A251V3T5, A0A251V971 -> NAD synthase, and NAD catabolic process
QPT, PNCB, A0A251SMV6, NAPRT2, PNCB-2, A0A251UIP0 -> Nicotinate phosphoribosyltransferase-like, C-terminal, and Uridine nucleosidase activity
A0A251RZ95, A0A251S469, ATNDT2, A0A251TQE4, AtNMNAT -> Mixed, incl. NAD transmembrane transport, and Nicotinamide-nucleotide adenylyltransferase activity
KRP4, A0A251S3D3, A0A251T4P9, A0A251T6W1, A0A251TWU6, A0A251TY92, A0A251TY93, A0A251U9P8, A0A251ULS6, A0A251UML4 -> Mixed, incl. Alkylated DNA binding, and Pyrimidine 5-nucleotidase
KRP4, A0A251S3D3, A0A251TY92, A0A251TY93, A0A251ULS6 -> Alkylated DNA binding, and Protein kinase inhibitor
A0A251RQA6, HMDH2, ATIPT1, A0A251RWV9, A0A251RX99, DXS, A0A251S003, DXPS1, HMDH1, A0A251S5R2, HMDH2-2, A0A251SDL7, ISPE, ISPG, ISPH, ATIPT9, A0A251SRV3, DXS2, CYP735A1, GGPPS, ATIPT4, A0A251TBE0, ATIPT2, GGR, DXPS3, A0A251TU98, TPS4, MVK, IDI1, A0A251TYR7, DXR, A0A251U1W5, A0A251U2J5, CLB6, A0A251U507, FPPS, GCPE, A0A251UHF7, ISPD, A0A251US56, DXR-2, FPPS1, GGPPS-2, IDI2, GPPS, ATIPT5, A0A251V7C8, DXS-2, ISPF, A0A251VBL0, A0A251VD80, A0A251VLL4 -> Terpenoid backbone biosynthesis, and IPP transferase
A0A251RQA6, A0A251RX99, A0A251SDL7, ATIPT9, GGPPS, ATIPT4, ATIPT2, GGR, TPS4, IDI1, A0A251TYR7, A0A251U1W5, A0A251U2J5, CLB6, A0A251U507, FPPS, FPPS1, GGPPS-2, IDI2, GPPS, ATIPT5, A0A251V7C8, A0A251VBL0, A0A251VLL4 -> Polyprenyl synthetase, conserved site, and IPP transferase
A0A251RX99, A0A251SDL7, ATIPT9, GGPPS, ATIPT2, GGR, TPS4, IDI1, A0A251TYR7, A0A251U1W5, A0A251U2J5, CLB6, A0A251U507, FPPS, FPPS1, GGPPS-2, IDI2, GPPS, A0A251V7C8 -> Polyprenyl synthetase, conserved site, and Dimethylallyl diphosphate metabolic process
GGPPS, IDI1, A0A251U1W5, A0A251U2J5, A0A251U507, FPPS, FPPS1, GGPPS-2, IDI2, GPPS, A0A251V7C8 -> Polyprenyl synthetase, conserved site, and Isopentenyl-diphosphate delta-isomerase, type 1
IDI1, A0A251U1W5, FPPS1, GPPS, A0A251V7C8 -> Isopentenyl-diphosphate delta-isomerase, type 1, and Polyprenyl synthetase, conserved site
A0A251RX99, ATIPT9, ATIPT2, TPS4, A0A251TYR7, CLB6 -> IPP transferase, and LytB protein
A0A251RWV9, DXS, A0A251S003, DXPS1, HMDH1, HMDH2-2, ISPE, ISPG, ISPH, A0A251SRV3, DXS2, A0A251TBE0, DXPS3, A0A251TU98, MVK, DXR, GCPE, A0A251UHF7, ISPD, A0A251US56, DXR-2, DXS-2, ISPF, A0A251VD80 -> Isopentenyl diphosphate biosynthetic process, methylerythritol 4-phosphate pathway, and Deoxyxylulose-5-phosphate synthase
A0A251RWV9, A0A251S003, DXPS1, ISPE, ISPG, ISPH, A0A251SRV3, DXS2, A0A251TU98, DXR, GCPE, ISPD, DXR-2, DXS-2, ISPF -> Isopentenyl diphosphate biosynthetic process, methylerythritol 4-phosphate pathway
A0A251S003, DXPS1, ISPE, DXS2, A0A251TU98, DXR, ISPD, DXR-2, DXS-2, ISPF -> Isopentenyl diphosphate biosynthetic process, methylerythritol 4-phosphate pathway, and Deoxyxylulose-5-phosphate synthase
ISPE, ISPD, DXR-2, DXS-2, ISPF -> Isopentenyl diphosphate biosynthetic process, methylerythritol 4-phosphate pathway
DXS, HMDH1, HMDH2-2, A0A251TBE0, MVK, A0A251UHF7 -> Sterol metabolism, and Hydroxymethylglutaryl-CoA reductase, N-terminal
A0A251RTC5, A0A251RUT1, A0A251RY76, A0A251S830, CLDS, A0A251S9K7, A0A251SDT3, A0A251STW8, PDS2, HPT1, A0A251T1N3, A0A251T3E6, SPS1, A0A251T9G4, A0A251T9K2, PPT1, KSA, A0A251TL79, SPS2, A0A251TMP1, HPT1-2, A0A251TNK2, N8DT1, A0A251TVF4, A0A251TVN7, A0A251TZT8, CHLP, A0A251UFM4, A0A251UKK0, A0A251UMF2, A0A251UZ80, A0A251V525, A0A251V716, A0A251V7N9, A0A251V8X1, A0A251V9S8, A0A251VF47, A0A251VFT9, A0A251VGI3, A0A251VGJ4, A0A251VHP7, A0A251VN39, A0A251VNN1, MT-1 -> Mixed, incl. Vitamin E metabolic process, and Geranylgeranyl diphosphate metabolic process
A0A251RTC5, A0A251RUT1, A0A251RY76, A0A251S830, CLDS, A0A251S9K7, A0A251SDT3, A0A251STW8, PDS2, HPT1, A0A251T1N3, SPS1, A0A251T9G4, A0A251T9K2, PPT1, A0A251TL79, SPS2, A0A251TMP1, HPT1-2, N8DT1, A0A251TVF4, A0A251TVN7, A0A251TZT8, CHLP, A0A251UKK0, A0A251UZ80, A0A251V525, A0A251V716, A0A251V7N9, A0A251V8X1, A0A251V9S8, A0A251VF47, A0A251VFT9, A0A251VGI3, A0A251VGJ4, A0A251VHP7, A0A251VN39, A0A251VNN1, MT-1 -> Mixed, incl. Vitamin E metabolic process, and Polyprenyl synthetase
A0A251STW8, PDS2, HPT1, SPS1, PPT1, A0A251TL79, SPS2, A0A251TMP1, HPT1-2, N8DT1, A0A251TZT8, CHLP, A0A251UZ80, A0A251V716, A0A251V8X1, A0A251VFT9, A0A251VHP7, MT-1 -> UbiA prenyltransferase family, and Geranylgeranyl reductase family
A0A251STW8, PDS2, HPT1, SPS1, A0A251TL79, SPS2, A0A251TMP1, HPT1-2, N8DT1, A0A251TZT8, CHLP, A0A251UZ80, MT-1 -> UbiA prenyltransferase family, and SAM-binding methyltransferase MPBQ/MBSQ
SPS1, A0A251TL79, SPS2, HPT1-2, N8DT1, A0A251TZT8, CHLP -> Plastoquinone biosynthetic process, and Geranylgeranyl reductase family
A0A251STW8, PDS2, A0A251TMP1, A0A251UZ80, MT-1 -> SAM-binding methyltransferase MPBQ/MBSQ, and UbiA prenyltransferase family
A0A251RY76, A0A251S830, CLDS, A0A251S9K7, A0A251T1N3, A0A251T9G4, A0A251T9K2, A0A251TVF4, A0A251TVN7, A0A251UKK0, A0A251V525, A0A251V9S8, A0A251VF47, A0A251VGI3, A0A251VGJ4 -> Mixed, incl. Farnesyl diphosphate biosynthetic process, and Diphosphomevalonate decarboxylase activity
A0A251S830, A0A251S9K7, A0A251T9G4, A0A251T9K2, A0A251TVN7, A0A251UKK0, A0A251V9S8, A0A251VF47, A0A251VGI3, A0A251VGJ4 -> Farnesyl diphosphate biosynthetic process, and Diphosphomevalonate decarboxylase activity
A0A251S830, A0A251S9K7, A0A251T9G4, A0A251TVN7, A0A251UKK0 -> Geranyl diphosphate metabolic process, and Diphosphomevalonate decarboxylase activity
CYP51G1, SMT2, SMT1, ERG6, A0A251S7Y9, C524A, DHC24, A0A251SBW7, A0A251SCQ3, A0A251SER2, STE1, A0A251SIG6, A0A251SMW7, BAMS2, A0A251SZN9, DHCR7, A0A251TBA1, A0A251TBQ7, FDFT, ERG28, SQP1, A0A251TMS7, DWF5, A0A251TR65, A0A251TW67, CAS1, CPI1, A0A251U3D3, A0A251U3K2, A0A251U4Z2, A0A251U5E8, SMO2-2, A0A251UA39, A0A251UB33, SMO1-1, A0A251UEN5, A0A251UEQ7, A0A251UG33, SMO1-2, A0A251UJZ6, A0A251ULQ0, A0A251ULY5, A0A251UMU8, A0A251UN24, A0A251UZU4, BAMS, DADIS, CYP710A1, HYD1, VESTR, BAMS-2, SHS1, A0A251VCY2, A0A251VGX3, FK, A0A251VHE1, A0A251VK43, A0A251VL20, A0A251VNV0, A0A251VSE0 -> Steroid biosynthesis, and Triterpenoid metabolic process
CYP51G1, SMT2, SMT1, ERG6, A0A251S7Y9, DHC24, A0A251SBW7, A0A251SCQ3, A0A251SER2, STE1, A0A251SIG6, A0A251SMW7, BAMS2, A0A251SZN9, DHCR7, A0A251TBQ7, FDFT, ERG28, SQP1, A0A251TMS7, DWF5, A0A251TR65, A0A251TW67, CAS1, CPI1, A0A251U3D3, A0A251U3K2, A0A251U5E8, SMO2-2, A0A251UA39, A0A251UB33, SMO1-1, A0A251UEN5, A0A251UEQ7, A0A251UG33, SMO1-2, A0A251UJZ6, A0A251ULQ0, A0A251ULY5, A0A251UMU8, A0A251UN24, A0A251UZU4, BAMS, DADIS, HYD1, BAMS-2, SHS1, A0A251VCY2, A0A251VGX3, FK, A0A251VHE1, A0A251VK43, A0A251VL20, A0A251VNV0, A0A251VSE0 -> Steroid biosynthesis, and Triterpenoid metabolic process
CYP51G1, SMT2, SMT1, ERG6, A0A251S7Y9, DHC24, A0A251SBW7, A0A251SCQ3, A0A251SER2, STE1, A0A251SIG6, A0A251SMW7, BAMS2, A0A251SZN9, DHCR7, A0A251TBQ7, FDFT, ERG28, SQP1, A0A251TMS7, DWF5, A0A251TR65, CAS1, A0A251U3D3, A0A251U5E8, SMO2-2, A0A251UB33, SMO1-1, A0A251UEN5, A0A251UEQ7, A0A251UG33, SMO1-2, A0A251UJZ6, A0A251ULQ0, A0A251ULY5, A0A251UMU8, A0A251UN24, A0A251UZU4, BAMS, DADIS, HYD1, BAMS-2, SHS1, A0A251VCY2, A0A251VGX3, FK, A0A251VHE1, A0A251VL20, A0A251VNV0, A0A251VSE0 -> Steroid biosynthesis, and Triterpenoid metabolic process
CYP51G1, SMT2, A0A251S7Y9, A0A251SBW7, A0A251SCQ3, A0A251SER2, STE1, A0A251SIG6, BAMS2, A0A251SZN9, DHCR7, FDFT, ERG28, SQP1, A0A251TMS7, DWF5, A0A251TR65, CAS1, A0A251U3D3, A0A251U5E8, SMO2-2, A0A251UB33, A0A251UEN5, A0A251UEQ7, A0A251UG33, SMO1-2, A0A251UJZ6, A0A251ULQ0, A0A251ULY5, A0A251UMU8, A0A251UN24, A0A251UZU4, BAMS-2, SHS1, A0A251VCY2, A0A251VGX3, FK, A0A251VHE1, A0A251VNV0 -> Steroid biosynthesis, and Triterpenoid metabolic process
CYP51G1, A0A251SBW7, A0A251SCQ3, STE1, A0A251SIG6, BAMS2, A0A251SZN9, DHCR7, FDFT, ERG28, SQP1, A0A251TMS7, DWF5, A0A251TR65, CAS1, A0A251U3D3, A0A251U5E8, A0A251UB33, A0A251UEN5, A0A251UEQ7, A0A251UG33, SMO1-2, A0A251UJZ6, A0A251ULQ0, A0A251ULY5, A0A251UMU8, A0A251UN24, A0A251UZU4, BAMS-2, SHS1, A0A251VCY2, A0A251VGX3, FK, A0A251VHE1 -> Steroid biosynthesis, and Triterpenoid metabolic process
CYP51G1, A0A251SBW7, A0A251SCQ3, STE1, A0A251SIG6, A0A251SZN9, DHCR7, FDFT, ERG28, A0A251TMS7, DWF5, CAS1, A0A251U5E8, A0A251UB33, A0A251UEN5, A0A251UEQ7, A0A251UG33, A0A251UJZ6, A0A251ULQ0, A0A251ULY5, A0A251UZU4, A0A251VCY2, FK, A0A251VHE1 -> Steroid biosynthesis, and 3-beta-hydroxy-delta5-steroid dehydrogenase activity
CYP51G1, A0A251SCQ3, STE1, A0A251SIG6, A0A251SZN9, DHCR7, ERG28, DWF5, A0A251U5E8, A0A251UB33, A0A251UEQ7, A0A251UG33, A0A251UJZ6, A0A251ULQ0, A0A251ULY5, A0A251VCY2, FK -> Steroid biosynthesis, and 3-beta-hydroxy-delta5-steroid dehydrogenase activity
CYP51G1, STE1, DHCR7, ERG28, DWF5, A0A251U5E8, A0A251UB33, A0A251UG33, A0A251UJZ6, A0A251ULQ0, A0A251VCY2, FK -> Mixed, incl. Sterol reductase, conserved site, and Sterol desaturase activity
STE1, DHCR7, ERG28, DWF5, A0A251UB33 -> Sterol desaturase activity, and Sterol delta7 reductase activity
CYP51G1, A0A251UG33, A0A251UJZ6, A0A251ULQ0, FK -> Mixed, incl. Sterol reductase, conserved site, and Rad51
A0A251SCQ3, A0A251SIG6, A0A251SZN9, A0A251UEQ7, A0A251ULY5 -> Mixed, incl. Squalene synthase-like, and C-3 sterol dehydrogenase (C-4 sterol decarboxylase) activity
A0A251SBW7, FDFT, A0A251TMS7, CAS1, A0A251UEN5, A0A251UZU4, A0A251VHE1 -> Mixed, incl. Squalene epoxidase, and Squalene synthase-like
BAMS2, SQP1, A0A251TR65, A0A251U3D3, SMO1-2, A0A251UMU8, A0A251UN24, BAMS-2, SHS1, A0A251VGX3 -> Beta-amyrin synthase activity, and Squalene epoxidase
